Phosphatidylethanolamine biosynthesis in Alternaria alternata

Class: Phospholipid metabolism. Proteins placed by automatic annotation (unreviewed entries).

Sub-pathway: phosphatidylethanolamine from CDP-diacylglycerol
Step 1 of 2: CDP-diacylglycerol--serine O-phosphatidyltransferase (EC 2.7.8.8). Genes: CC77DRAFT_927247 (A0A177DYF9)
  a CDP-1,2-diacyl-sn-glycerol + L-serine = a 1,2-diacyl-sn-glycero-3-phospho-L-serine + CMP + H(+) [RHEA:16913]
Step 2 of 2: phosphatidylserine decarboxylase (EC 4.1.1.65). Genes: PSD1 (CC77DRAFT_189401, A0A177DHV8), PSD2 (CC77DRAFT_1029252, A0A177DUG3)
  a 1,2-diacyl-sn-glycero-3-phospho-L-serine + H(+) = a 1,2-diacyl-sn-glycero-3-phosphoethanolamine + CO2 [RHEA:20828]

Not placed at a step:
Other members. Genes: CC77DRAFT_556077 (A0A177D5E2)
